Amino acid metabolism > biosynthesis > shikimate family > shikimate pathway > 5-enolpyruvyl-shikimate 3-phosphate (EPSP) synthase
Zostera marina, MapMan bin assignment (PLAZA 5.0)

Identifier: 4.1.5.1.5
Parent bin: Amino acid metabolism > biosynthesis > shikimate family > shikimate pathway

Genes assigned to this bin (1):
- Zosma03g31460
